Carbohydrates and related molecules in Roseovarius halotolerans CECT 8110
Subsystem of EMBL GEMs Roseovarius halotolerans CECT 8110, a genome-scale metabolic model of Roseovarius halotolerans CECT 8110. It holds 6 reactions and 4 genes.
The model file names no subsystems; reactions are grouped by the subsystem or pathway that their identifiers have in BiGG, VMH, KEGG or MetaCyc, so a group may be only a fragment of its pathway.

1. Aldehyde dehydrogenase  propanal  NAD
   H2O + NAD+ + Propanal -> 2 H+ + NADH + Propionate (n-C3:0)  (cytosol)
   Genes: WP_085817420.1

2. FORAMD, EC 3.5.1.49
   H2O + Formamide -> Formate + Ammonium  (cytosol)
   Genes: WP_085818801.1

3. Glyoxalate carboligase, EC 4.1.1.47
   2 Glyoxylate + H+ -> CO2 + 2 Hydroxy 3 oxopropanoate  (cytosol)

4. 2 hydroxy 3 oxopropionate reductase  NAD, EC 1.1.1, 1.1.1.60
   (R)-Glycerate + NAD+ <-> H+ + NADH + 2 Hydroxy 3 oxopropanoate  (cytosol)
   Genes: WP_085816549.1

5. Inositol catabolic reactions  lumped
   ATP + 2-Inosose -> ADP + Dihydroxyacetone phosphate + 2 H+ + Malonate semialdehyde  (cytosol)

6. Tartrate decarboxylase, EC 4.1.1.73
   H+ + L-tartrate -> CO2 + (R)-Glycerate  (cytosol)
   Genes: WP_085816091.1